L-histidine degradation into L-glutamate in Alkalisalibacterium limincola

Class: Amino-acid degradation. Proteins placed by automatic annotation (unreviewed entries).

Sub-pathway: N-formimidoyl-L-glutamate from L-histidine
Step 2 of 3: urocanate hydratase (EC 4.2.1.49). Genes: hutU (FU658_02870, A0A5C8KY98)
  4-imidazolone-5-propanoate = trans-urocanate + H2O [RHEA:13101]
